# Autophagy - other - Plectropomus leopardus (leopard coralgrouper)
KEGG pathway plep04136
Organism: Plectropomus leopardus (leopard coralgrouper) (Eukaryotes > Animals > Fishes > other Teleostei)
Derived from the reference map by orthology, which does not show that the pathway is active here.
Class: Cellular Processes > Transport and catabolism

Interactions and regulation (reference wiring, genes placed by orthology):
Key: -> activation, -| inhibition, => induced expression, =| repressed expression, --- binding, -+- dissociation, ..> indirect effect, -/- lost interaction, ... state change.
rptor --- mtor
mtor --- mlst8
the complex of rptor + mtor + mlst8 -| the complex of ulk2 + atg13/121965639 [ATG13] + atg101 (phosphorylation)
the complex of rptor + mtor + mlst8 -> igbp1
igbp1 -> ppp2cab/121938043 [PPP2C]/121947875 [PPP2C]
ppp2cab/121938043 [PPP2C]/121947875 [PPP2C] -| the complex of ulk2 + atg13/121965639 [ATG13] + atg101 (dephosphorylation)
ulk2 -> atg13/121965639 [ATG13]
atg13/121965639 [ATG13] --- atg101
pik3c3 -> 1-Phosphatidyl-D-myo-inositol (phosphorylation)
atg10 -> atg12
atg5 --- atg12
the complex of atg12 + atg5 -> gabarapl2/zgc:92606/121962303 [GABARAP] (indirect effect)
the complex of atg12 + atg5 -> atg3
atg3 -> gabarapl2/zgc:92606/121962303 [GABARAP]
atg4b/atg4c/atg4da -> gabarapl2/zgc:92606/121962303 [GABARAP]
atg4b/atg4c/atg4da -| the complex of gabarapl2/zgc:92606/121962303 [GABARAP] + Phosphatidylethanolamine
atg7 -> atg12; gabarapl2/zgc:92606/121962303 [GABARAP]

Genes:
pik3c3 (121962456): phosphatidylinositol 3-kinase catalytic subunit type 3 [K00914; EC 2.7.1.137]
121938043: serine/threonine-protein phosphatase 2A catalytic subunit beta isoform-like [K04382; EC 3.1.3.16]
121947875: serine/threonine-protein phosphatase 2A catalytic subunit alpha isoform-like [K04382; EC 3.1.3.16]
ppp2cab (121952873): serine/threonine-protein phosphatase 2A catalytic subunit alpha isoform [K04382; EC 3.1.3.16]
mtor (121946537): serine/threonine-protein kinase mTOR [K07203; EC 2.7.11.1]
rptor (121941941): LOW QUALITY PROTEIN: regulatory-associated protein of mTOR [K07204]
mlst8 (121958732): target of rapamycin complex subunit lst8 [K08266]
ulk2 (121942944): serine/threonine-protein kinase ULK2 isoform X1 [K08269; EC 2.7.11.1]
atg13 (121962723): autophagy-related protein 13 isoform X1 [K08331]
121965639: autophagy-related protein 13-like [K08331]
pik3r4 (121945688): phosphoinositide 3-kinase regulatory subunit 4 [K08333; EC 2.7.11.1]
becn1 (121959158): beclin-1 [K08334]
atg12 (121946158): ubiquitin-like protein ATG12 [K08336]
atg7 (121957832): ubiquitin-like modifier-activating enzyme ATG7 [K08337]
atg5 (121945615): autophagy protein 5 [K08339]
zgc:92606 (121945307): gamma-aminobutyric acid receptor-associated protein-like 1 [K08341]
gabarapl2 (121949752): gamma-aminobutyric acid receptor-associated protein-like 2 [K08341]
121962303: gamma-aminobutyric acid receptor-associated protein [K08341]
atg4b (121941210): cysteine protease ATG4B [K08342; EC 3.4.22.-]
atg4c (121941372): cysteine protease ATG4C [K08342; EC 3.4.22.-]
atg4da (121942565): cysteine protease ATG4D [K08342; EC 3.4.22.-]
atg3 (121962916): ubiquitin-like-conjugating enzyme ATG3 [K08343]
igbp1 (121948129): immunoglobulin-binding protein 1 [K17606]
atg10 (121951649): ubiquitin-like-conjugating enzyme ATG10 isoform X1 [K17888]
atg2a (121947846): autophagy-related protein 2 homolog A [K17906]
atg2b (121953264): autophagy-related protein 2 homolog B-like isoform X1 [K17906]
atg9b (121951116): autophagy-related protein 9B [K17907]
atg9a (121953797): LOW QUALITY PROTEIN: autophagy-related protein 9A [K17907]
wipi2 (121956095): WD repeat domain phosphoinositide-interacting protein 2 [K17908]
wipi1 (121957036): WD repeat domain phosphoinositide-interacting protein 1 isoform X1 [K17908]
121958608: WD repeat domain phosphoinositide-interacting protein 1-like [K17908]
atg101 (121952655): autophagy-related protein 101 [K19730]
